Lipid metabolism > lipid degradation > phospholipase activities > phospholipase A1 activities > phospholipase A1 (PC-PLA1)
Vanilla planifolia, MapMan bin assignment (PLAZA 5.0)

Identifier: 5.7.2.1.1
Parent bin: Lipid metabolism > lipid degradation > phospholipase activities > phospholipase A1 activities

Genes assigned to this bin (7):
- HPP92_014691
- HPP92_008901
- HPP92_019505
- HPP92_003656
- HPP92_009168
- HPP92_005359
- HPP92_019497
